A KEGG organism pathway
Organism: Physeter macrocephalus (sperm whale) (Eukaryotes > Animals > Mammals > Artiodactyla)
The steps and any description are KEGG's general ones. This genome's genes are matched to them by orthology.

Interactions and regulation (reference wiring, genes placed by orthology)
  Key: -> activation, -| inhibition, => induced expression, =| repressed expression, --- binding, -+- dissociation, ..> indirect effect, -/- lost interaction, ... state change.
  beta-D-Fructose 2,6-bisphosphate -> PFKL/PFKM/PFKP
  beta-D-Fructose 2,6-bisphosphate -| FBP2/FBP1
  HNF4A => G6PC3/G6PC1/G6PC2; PCK1/PCK2
  102990481 [LEP]/112066353 [LEP] -> LEPR
  MAP3K7 -> PRKAA1 group (PRKAA1, PRKAA2, PRKAB2, PRKAB1, PRKAG1, PRKAG2, PRKAG3) (phosphorylation)
  PRKAA1 group -| ELAVL1
  PRKAA1 group -> PFKFB1 group (PFKFB1, PFKFB2, PFKFB3, 102979520 [PFKFB4]); EEF2K; PPARGC1A; MLYCD; the complex of TSC1 + TSC2 (phosphorylation)
  PRKAA1 group -| CRTC2; GYS1/GYS2; LIPE; HMGCR; ACACB; ACACA; MTOR/RPTOR/AKT1S1; TBC1D1; CFTR (phosphorylation)
  PRKAA1 group -> 102973323 [CD36]/102974359 [CD36]/102975405 [CD36] (indirect effect)
  PRKAA1 group -| SREBF1 (indirect effect)
  CRTC2 => PCK1/PCK2; PPARGC1A
  EEF2K -| EEF2
  ELAVL1 -> CCND1; CCNA1/CCNA2
  PPARGC1A ... PPARGC1A
  PPARGC1A => SLC2A4
  TBC1D1 -| RAB2A group (RAB2A, RAB8A, RAB10, RAB11B, RAB14, 102986563 [RAB2A])
  RAB2A group -> SLC2A4
  SREBF1 => FASN; ACACA; SCD/SCD5
  the complex of TSC1 + TSC2 -| RHEB
  RHEB -> MTOR/RPTOR/AKT1S1
  MTOR/RPTOR/AKT1S1 -> RPS6KB2/RPS6KB1; PPARG
  MTOR/RPTOR/AKT1S1 -| EIF4EBP1; ULK1
  CREB1 group (CREB1, CREB3L2, CREB3L4, CREB3L1, CREB3L3, CREB3, CREB5) --- CRTC2
  ADIPOQ -> ADIPOR1 group (ADIPOR1, ADIPOR2, 102988582 [ADIPOR], 102996013 [ADIPOR], 112066338 [ADIPOR])
  ADIPOR1 group -> Calcium cation (indirect effect)
  Calcium cation -> CAMKK2
  CAMKK2 -> PRKAA1 group (phosphorylation)
  ADRA1A -> PRKAA1 group (indirect effect)
  the complex of STRADA group (STRADA, 102984463 [STRADA], 102979483 [STRADB], 102985730 [STRADB]) + CAB39/CAB39L + STK11 -> PRKAA1 group (phosphorylation)
  NAD+ -> SIRT1
  FOXO1/FOXO3 ... FOXO1/FOXO3
  CIDEA -| PRKAA1 group
  Malonyl-CoA -| CPT1B/CPT1C/102992378 [CPT1A]
  IGF1 -> IGF1R
  IGF1R -> IRS1 group (IRS1, IRS2, IRS4, 102982336 [IRS3])
  IRS1 group -> PIK3CB group (PIK3CB, PIK3CD, PIK3CA, PIK3R3, PIK3R1, PIK3R2)
  PIK3CB group -> Phosphatidylinositol-3,4,5-trisphosphate
  Phosphatidylinositol-3,4,5-trisphosphate -> PDPK1
  PDPK1 -> AKT3/AKT1/102990087 [AKT] (phosphorylation)
  AKT3/AKT1/102990087 [AKT] -| the complex of TSC1 + TSC2

Genes
  RAB10 (102973184): ras-related protein Rab-10 [K07903]
  102973323: platelet glycoprotein 4 [K06259]
  ADRA1A (102973545): alpha-1A adrenergic receptor isoform X1 [K04135]
  RAB2A (102973565): ras-related protein Rab-2A isoform X1 [K07877]
  CCNA1 (102973638): cyclin-A1 [K06627]
  CFTR (102973776): cystic fibrosis transmembrane conductance regulator [K05031; EC 5.6.1.6]
  ADIPOR1 (102973780): adiponectin receptor protein 1 isoform X4 [K07297]
  CAB39 (102974100): calcium-binding protein 39 [K08272]
  CIDEA (102974204): cell death activator CIDE-A [K25893]
  PPP2R3C (102974323): serine/threonine-protein phosphatase 2A regulatory subunit B'' subunit gamma isoform X1 [K11583]
  102974359: platelet glycoprotein 4-like [K06259]
  PPP2CB (102974912): serine/threonine-protein phosphatase 2A catalytic subunit beta isoform [K04382; EC 3.1.3.16]
  PFKFB2 (102975125): 6-phosphofructo-2-kinase/fructose-2, 6-bisphosphatase 2 isoform X1 [K19029; EC 2.7.1.105, 3.1.3.46]
  CREB3L2 (102975387): cyclic AMP-responsive element-binding protein 3-like protein 2 isoform X1 [K09048]
  102975405: LOW QUALITY PROTEIN: platelet glycoprotein 4-like [K06259]
  PIK3R3 (102975555): phosphatidylinositol 3-kinase regulatory subunit gamma [K02649]
  PFKL (102975836): ATP-dependent 6-phosphofructokinase, liver type isoform X1 [K00850; EC 2.7.1.11]
  PPP2R2D (102976080): serine/threonine-protein phosphatase 2A 55 kDa regulatory subunit B delta isoform isoform X1 [K04354]
  ACACA (102976365): acetyl-CoA carboxylase 1 isoform X1 [K11262; EC 6.4.1.2, 6.3.4.14, 2.1.3.15]
  G6PC3 (102976416): glucose-6-phosphatase 3 isoform X1 [K01084; EC 3.1.3.9]
  GYS1 (102976623): glycogen [starch] synthase, muscle isoform X2 [K00693; EC 2.4.1.11]
  RPS6KB2 (102976885): ribosomal protein S6 kinase beta-2 isoform X1 [K04688; EC 2.7.11.1]
  FASN (102976967): fatty acid synthase [K00665; EC 2.3.1.85]
  AKT3 (102976971): RAC-gamma serine/threonine-protein kinase isoform X3 [K04456; EC 2.7.11.1]
  PIK3CB (102977108): phosphatidylinositol 4,5-bisphosphate 3-kinase catalytic subunit beta isoform [K00922; EC 2.7.1.153]
  PDPK1 (102977392): 3-phosphoinositide-dependent protein kinase 1 isoform X1 [K06276; EC 2.7.11.1]
  IGF1R (102977826): insulin-like growth factor 1 receptor isoform X3 [K05087; EC 2.7.10.1]
  RAB14 (102977867): ras-related protein Rab-14 [K07881]
  SCD (102978230): stearoyl-CoA desaturase [K00507; EC 1.14.19.1]
  PIK3CD (102978952): phosphatidylinositol 4,5-bisphosphate 3-kinase catalytic subunit delta isoform [K00922; EC 2.7.1.153]
  102979483: STE20-related kinase adapter protein beta [K17532]
  102979520: 6-phosphofructo-2-kinase/fructose-2, 6-bisphosphatase 4 isoform X10 [K19030; EC 2.7.1.105, 3.1.3.46]
  SCD5 (102979870): stearoyl-CoA desaturase 5 [K00507; EC 1.14.19.1]
  PPARGC1A (102979895): peroxisome proliferator-activated receptor gamma coactivator 1-alpha isoform X4 [K07202]
  CPT1B (102980504): carnitine O-palmitoyltransferase 1, muscle isoform isoform X2 [K19523; EC 2.3.1.21]
  FOXO1 (102980680): forkhead box protein O1 [K07201]
  FOXO3 (102980970): forkhead box protein O3 isoform X2 [K09408]
  STRADA (102980991): STE20-related kinase adapter protein alpha isoform X3 [K08271]
  MLYCD (102981516): malonyl-CoA decarboxylase, mitochondrial isoform X2 [K01578; EC 4.1.1.9]
  AKT1 (102981524): RAC-alpha serine/threonine-protein kinase isoform X1 [K04456; EC 2.7.11.1]
  PPP2R2B (102982040): serine/threonine-protein phosphatase 2A 55 kDa regulatory subunit B beta isoform isoform X1 [K04354]
  102982336: insulin receptor substrate 3 [K17445]
  PFKM (102982394): ATP-dependent 6-phosphofructokinase, muscle type [K00850; EC 2.7.1.11]
  PRKAG1 (102982412): 5'-AMP-activated protein kinase subunit gamma-1 isoform X2 [K07200]
  HMGCR (102983040): 3-hydroxy-3-methylglutaryl-Coenzyme A reductase isoform X1 [K00021; EC 1.1.1.34]
  PFKFB1 (102983202): 6-phosphofructo-2-kinase/fructose-2, 6-bisphosphatase 1 isoform X10 [K19028; EC 2.7.1.105, 3.1.3.46]
  PPP2R5A (102983421): serine/threonine-protein phosphatase 2A 56 kDa regulatory subunit alpha isoform [K11584]
  102983610: LOW QUALITY PROTEIN: serine\/threonine-protein phosphatase 2A 56 kDa regulatory subunit gamma isoform-like [K11584]
  102984463: LOW QUALITY PROTEIN: STE20-related kinase adapter protein alpha-like [K08271]
  PPP2R5C (102984521): serine/threonine-protein phosphatase 2A 56 kDa regulatory subunit gamma isoform isoform X1 [K11584]
  PFKP (102984681): ATP-dependent 6-phosphofructokinase, platelet type [K00850; EC 2.7.1.11]
  TBC1D1 (102984927): TBC1 domain family member 1 isoform X14 [K18341]
  PPP2R3A (102985008): serine/threonine-protein phosphatase 2A regulatory subunit B'' subunit alpha isoform X1 [K11583]
  TSC2 (102985473): tuberin isoform X9 [K07207]
  CREB5 (102985635): cyclic AMP-responsive element-binding protein 5 isoform X3 [K09047]
  102985730: STE20-related kinase adapter protein beta [K17532]
  PPP2R2C (102985759): protein phosphatase 2, regulatory subunit B, gamma isoform X1 [K04354]
  ADIPOR2 (102985946): adiponectin receptor protein 2 isoform X1 [K07297]
  CREB3L4 (102986078): cyclic AMP-responsive element-binding protein 3-like protein 4 isoform X3 [K09048]
  PIK3CA (102986098): phosphatidylinositol 4,5-bisphosphate 3-kinase catalytic subunit alpha isoform [K00922; EC 2.7.1.153]
  PPP2R3B (102986162): serine/threonine-protein phosphatase 2A regulatory subunit B'' subunit beta isoform X1 [K11583]
  ADIPOQ (102986482): adiponectin [K07296]
  PPARG (102986529): peroxisome proliferator-activated receptor gamma isoform X3 [K08530]
  102986563: LOW QUALITY PROTEIN: ras-related protein Rab-2A-like [K07877]
  CCNA2 (102986587): cyclin-A2 [K06627]
  GYS2 (102986738): glycogen [starch] synthase, liver [K00693; EC 2.4.1.11]
  PRKAA1 (102987031): 5'-AMP-activated protein kinase catalytic subunit alpha-1 isoform X1 [K07198; EC 2.7.11.31]
  PPP2R5E (102987078): serine/threonine-protein phosphatase 2A 56 kDa regulatory subunit epsilon isoform isoform X1 [K11584]
  CREB3L1 (102987194): cyclic AMP-responsive element-binding protein 3-like protein 1 [K09048]
  HNF4A (102987746): hepatocyte nuclear factor 4-alpha isoform X1 [K07292]
  CPT1C (102988534): carnitine O-palmitoyltransferase 1, brain isoform [K19524; EC 2.3.1.21]
  102988582: adiponectin receptor [K07297]
  EEF2K (102988757): eukaryotic elongation factor 2 kinase isoform X2 [K08292; EC 2.7.11.20]
  CREB1 (102989082): cyclic AMP-responsive element-binding protein 1 isoform X1 [K05870]
  LIPE (102989235): hormone-sensitive lipase isoform X1 [K07188; EC 3.1.1.79]
  IRS4 (102989579): insulin receptor substrate 4 [K17446]
  RPTOR (102990076): regulatory-associated protein of mTOR isoform X2 [K07204]
  102990087: RAC-beta serine/threonine-protein kinase [K04456; EC 2.7.11.1]
  G6PC1 (102990138): glucose-6-phosphatase catalytic subunit 1 [K01084; EC 3.1.3.9]
  ULK1 (102990173): serine/threonine-protein kinase ULK1 [K21357; EC 2.7.11.1]
  RPS6KB1 (102990399): ribosomal protein S6 kinase beta-1 isoform X1 [K04688; EC 2.7.11.1]
  102990481: leptin [K05424]
  IGF1 (102990550): insulin-like growth factor I isoform X1 [K05459]
  PCK1 (102990592): phosphoenolpyruvate carboxykinase, cytosolic [GTP] isoform X2 [K01596; EC 4.1.1.32]
  PRKAG2 (102990899): 5'-AMP-activated protein kinase subunit gamma-2 isoform X5 [K07200]
  AKT1S1 (102990917): proline-rich AKT1 substrate 1 isoform X1 [K16184]
  ELAVL1 (102990922): ELAV-like protein 1 [K13088]
  PIK3R1 (102991192): phosphatidylinositol 3-kinase regulatory subunit alpha isoform X2 [K02649]
  CAB39L (102991362): calcium-binding protein 39-like [K08272]
  TSC1 (102991442): hamartin isoform X1 [K07206]
  PRKAA2 (102991456): 5'-AMP-activated protein kinase catalytic subunit alpha-2 [K07198; EC 2.7.11.31]
  MTOR (102991493): serine/threonine-protein kinase mTOR isoform X2 [K07203; EC 2.7.11.1]
  PIK3R2 (102991779): phosphatidylinositol 3-kinase regulatory subunit beta [K02649]
  STK11 (102991940): serine/threonine-protein kinase STK11 isoform X5 [K07298; EC 2.7.11.1]
  PFKFB3 (102992065): 6-phosphofructo-2-kinase/fructose-2, 6-bisphosphatase 3 isoform X6 [K01103; EC 2.7.1.105, 3.1.3.46]
  PPP2R1A (102992184): serine/threonine-protein phosphatase 2A 65 kDa regulatory subunit A alpha isoform isoform X2 [K03456]
  IRS1 (102992290): insulin receptor substrate 1 [K16172]
  CAMKK2 (102992365): calcium/calmodulin-dependent protein kinase kinase 2 isoform X1 [K07359; EC 2.7.11.17]
  102992378: carnitine O-palmitoyltransferase 1, liver isoform isoform X2 [K08765; EC 2.3.1.21]
  PPP2R1B (102992659): serine/threonine-protein phosphatase 2A 65 kDa regulatory subunit A beta isoform isoform X1 [K03456]
  ACACB (102992865): acetyl-CoA carboxylase 2 isoform X1 [K01946; EC 6.4.1.2, 6.3.4.14, 2.1.3.15]
  RAB8A (102993114): ras-related protein Rab-8A isoform X2 [K07901]
  SIRT1 (102993364): NAD-dependent protein deacetylase sirtuin-1 isoform X3 [K11411; EC 2.3.1.286]
  PRKAG3 (102993441): 5'-AMP-activated protein kinase subunit gamma-3 isoform X1 [K07200]
  PPP2R2A (102993492): serine/threonine-protein phosphatase 2A 55 kDa regulatory subunit B alpha isoform isoform X3 [K04354]
  RAB11B (102993498): ras-related protein Rab-11B [K07905]
  PRKAB2 (102993617): 5'-AMP-activated protein kinase subunit beta-2 [K07199]
  PPP2CA (102993796): serine/threonine-protein phosphatase 2A catalytic subunit alpha isoform [K04382; EC 3.1.3.16]
  EEF2 (102993868): elongation factor 2 [K03234]
  RHEB (102994517): GTP-binding protein Rheb [K07208]
  CREB3L3 (102994621): cyclic AMP-responsive element-binding protein 3-like protein 3 isoform X2 [K09048]
  PPP2R5B (102994835): serine/threonine-protein phosphatase 2A 56 kDa regulatory subunit beta isoform isoform X1 [K11584]
  EIF4EBP1 (102995068): eukaryotic translation initiation factor 4E-binding protein 1 [K07205]
  PRKAB1 (102995296): 5'-AMP-activated protein kinase subunit beta-1 isoform X1 [K07199]
  MAP3K7 (102995727): mitogen-activated protein kinase kinase kinase 7 isoform X1 [K04427; EC 2.7.11.25]
  102996013: adiponectin receptor [K07297]
  PPP2R5D (102996184): serine/threonine-protein phosphatase 2A 56 kDa regulatory subunit delta isoform [K11584]
  LEPR (102996324): leptin receptor [K05062]
  SLC2A4 (102996407): solute carrier family 2, facilitated glucose transporter member 4 [K07191]
  FBP2 (102996416): fructose-1,6-bisphosphatase isozyme 2 [K03841; EC 3.1.3.11]
  FBP1 (102996701): fructose-1,6-bisphosphatase 1 isoform X2 [K03841; EC 3.1.3.11]
  SREBF1 (102996789): sterol regulatory element-binding protein 1 isoform X1 [K07197]
  G6PC2 (102996909): glucose-6-phosphatase 2 isoform X1 [K01084; EC 3.1.3.9]
  CCND1 (102996914): G1/S-specific cyclin-D1 [K04503]
  PCK2 (102997033): phosphoenolpyruvate carboxykinase [GTP], mitochondrial isoform X1 [K01596; EC 4.1.1.32]
  CRTC2 (112061832): CREB-regulated transcription coactivator 2 isoform X1 [K16333]
  INS (112062628): insulin [K04526]
  IRS2 (112064787): insulin receptor substrate 2 isoform X2 [K07187]
  112066338: adiponectin receptor [K07297]
  112066353: leptin [K05424]
  CREB3 (129391322): cyclic AMP-responsive element-binding protein 3 [K09048]

Compounds on the reference map, across all species
NAD+; ADP; AMP; Pyruvate; Acetyl-CoA; D-Glucose; Acyl-CoA; Calcium cation; Malonyl-CoA; D-Fructose 6-phosphate; Fatty acid; D-Fructose 1,6-bisphosphate; Quercetin; beta-D-Fructose 2,6-bisphosphate; alpha-D-Glucose 6-phosphate; Cl-; Berberine; beta-D-Glucose 6-phosphate; 1-(5'-Phosphoribosyl)-5-amino-4-imidazolecarboxamide; Phosphatidylinositol-3,4,5-trisphosphate; Metformin; Epigallocatechin gallate

This pathway is AMPK signaling pathway - Physeter macrocephalus (sperm whale).
KEGG pathway pcad04152
Class: Environmental Information Processing > Signal transduction

AMP-activated protein kinase (AMPK) is a serine threonine kinase that is highly conserved through evolution. AMPK system acts as a sensor of cellular energy status. It is activated by increases in the cellular AMP:ATP ratio caused by metabolic stresses that either interfere with ATP production (eg, deprivation for glucose or oxygen) or that accelerate ATP consumption (eg, muscle contraction). Several upstream kinases, including liver kinase B1 (LKB1), calcium/calmodulin kinase kinase-beta (CaMKK beta), and TGF-beta-activated kinase-1 (TAK-1), can activate AMPK by phosphorylating a threonine residue on its catalytic alpha-subunit. Once activated, AMPK leads to a concomitant inhibition of energy-consuming biosynthetic pathways, such as protein, fatty acid and glycogen synthesis, and activation of ATP-producing catabolic pathways, such as fatty acid oxidation and glycolysis.

Related pathways
  Glycolysis / Gluconeogenesis; Fatty acid biosynthesis; Starch and sucrose metabolism; Biosynthesis of unsaturated fatty acids; Cell cycle; Autophagy - animal; mTOR signaling pathway; PI3K-Akt signaling pathway; Insulin signaling pathway; Adipocytokine signaling pathway
